Organism: Oryza sativa Indica Group
Source: PlantRegMap (part 5 of 9)
Method: promoter scan with the factor's binding motif, no further support

Genes with the motif in their promoter, continued:
BGIOSGA017469, BGIOSGA017470, BGIOSGA017471, BGIOSGA017473, BGIOSGA017474, BGIOSGA017475, BGIOSGA017476, BGIOSGA017480, BGIOSGA017483, BGIOSGA017484, BGIOSGA017486, BGIOSGA017489, BGIOSGA017491, BGIOSGA017496, BGIOSGA017497, BGIOSGA017498, BGIOSGA017503, BGIOSGA017509, BGIOSGA017512, BGIOSGA017515, BGIOSGA017518, BGIOSGA017519, BGIOSGA017520, BGIOSGA017521, BGIOSGA017523,
BGIOSGA017529, BGIOSGA017530, BGIOSGA017534, BGIOSGA017536, BGIOSGA017541, BGIOSGA017542, BGIOSGA017543, BGIOSGA017545, BGIOSGA017546, BGIOSGA017547, BGIOSGA017550, BGIOSGA017551, BGIOSGA017554, BGIOSGA017560, BGIOSGA017561, BGIOSGA017562, BGIOSGA017575, BGIOSGA017576, BGIOSGA017577, BGIOSGA017579, BGIOSGA017582, BGIOSGA017586, BGIOSGA017587, BGIOSGA017589, BGIOSGA017591,
BGIOSGA017592, BGIOSGA017593, BGIOSGA017594, BGIOSGA017596, BGIOSGA017597, BGIOSGA017598, BGIOSGA017600, BGIOSGA017603, BGIOSGA017605, BGIOSGA017606, BGIOSGA017608, BGIOSGA017612, BGIOSGA017614, BGIOSGA017615, BGIOSGA017616, BGIOSGA017622, BGIOSGA017623, BGIOSGA017624, BGIOSGA017626, BGIOSGA017628, BGIOSGA017630, BGIOSGA017631, BGIOSGA017633, BGIOSGA017637, BGIOSGA017638,
BGIOSGA017640, BGIOSGA017641, BGIOSGA017647, BGIOSGA017648, BGIOSGA017649, BGIOSGA017650, BGIOSGA017653, BGIOSGA017655, BGIOSGA017656, BGIOSGA017658, BGIOSGA017659, BGIOSGA017663, BGIOSGA017665, BGIOSGA017667, BGIOSGA017671, BGIOSGA017675, BGIOSGA017676, BGIOSGA017682, BGIOSGA017684, BGIOSGA017685, BGIOSGA017687, BGIOSGA017690, BGIOSGA017692, BGIOSGA017697, BGIOSGA017708,
BGIOSGA017712, BGIOSGA017714, BGIOSGA017716, BGIOSGA017718, BGIOSGA017721, BGIOSGA017723, BGIOSGA017724, BGIOSGA017726, BGIOSGA017731, BGIOSGA017733, BGIOSGA017735, BGIOSGA017736, BGIOSGA017738, BGIOSGA017740, BGIOSGA017741, BGIOSGA017744, BGIOSGA017747, BGIOSGA017748, BGIOSGA017750, BGIOSGA017751, BGIOSGA017757, BGIOSGA017758, BGIOSGA017759, BGIOSGA017761, BGIOSGA017764,
BGIOSGA017768, BGIOSGA017769, BGIOSGA017771, BGIOSGA017773, BGIOSGA017778, BGIOSGA017779, BGIOSGA017781, BGIOSGA017782, BGIOSGA017784, BGIOSGA017791, BGIOSGA017793, BGIOSGA017794, BGIOSGA017795, BGIOSGA017796, BGIOSGA017798, BGIOSGA017803, BGIOSGA017806, BGIOSGA017807, BGIOSGA017809, BGIOSGA017811, BGIOSGA017813, BGIOSGA017815, BGIOSGA017824, BGIOSGA017826, BGIOSGA017832,
BGIOSGA017834, BGIOSGA017835, BGIOSGA017837, BGIOSGA017838, BGIOSGA017839, BGIOSGA017842, BGIOSGA017845, BGIOSGA017846, BGIOSGA017849, BGIOSGA017851, BGIOSGA017853, BGIOSGA017859, BGIOSGA017861, BGIOSGA017862, BGIOSGA017863, BGIOSGA017864, BGIOSGA017866, BGIOSGA017878, BGIOSGA017879, BGIOSGA017881, BGIOSGA017882, BGIOSGA017884, BGIOSGA017886, BGIOSGA017887, BGIOSGA017890,
BGIOSGA017892, BGIOSGA017895, BGIOSGA017897, BGIOSGA017899, BGIOSGA017901, BGIOSGA017902, BGIOSGA017904, BGIOSGA017906, BGIOSGA017911, BGIOSGA017914, BGIOSGA017916, BGIOSGA017917, BGIOSGA017922, BGIOSGA017924, BGIOSGA017925, BGIOSGA017930, BGIOSGA017935, BGIOSGA017936, BGIOSGA017938, BGIOSGA017940, BGIOSGA017942, BGIOSGA017948, BGIOSGA017952, BGIOSGA017957, BGIOSGA017958,
BGIOSGA017959, BGIOSGA017961, BGIOSGA017964, BGIOSGA017970, BGIOSGA017971, BGIOSGA017973, BGIOSGA017974, BGIOSGA017981, BGIOSGA017982, BGIOSGA017983, BGIOSGA017984, BGIOSGA017990, BGIOSGA017991, BGIOSGA017995, BGIOSGA018000, BGIOSGA018003, BGIOSGA018005, BGIOSGA018006, BGIOSGA018007, BGIOSGA018008, BGIOSGA018009, BGIOSGA018013, BGIOSGA018014, BGIOSGA018017, BGIOSGA018021,
BGIOSGA018022, BGIOSGA018025, BGIOSGA018029, BGIOSGA018031, BGIOSGA018032, BGIOSGA018033, BGIOSGA018035, BGIOSGA018036, BGIOSGA018039, BGIOSGA018040, BGIOSGA018041, BGIOSGA018042, BGIOSGA018043, BGIOSGA018044, BGIOSGA018047, BGIOSGA018051, BGIOSGA018053, BGIOSGA018054, BGIOSGA018055, BGIOSGA018057, BGIOSGA018059, BGIOSGA018060, BGIOSGA018061, BGIOSGA018063, BGIOSGA018064,
BGIOSGA018065, BGIOSGA018067, BGIOSGA018068, BGIOSGA018069, BGIOSGA018070, BGIOSGA018071, BGIOSGA018072, BGIOSGA018073, BGIOSGA018075, BGIOSGA018076, BGIOSGA018082, BGIOSGA018085, BGIOSGA018086, BGIOSGA018087, BGIOSGA018089, BGIOSGA018093, BGIOSGA018095, BGIOSGA018096, BGIOSGA018100, BGIOSGA018101, BGIOSGA018107, BGIOSGA018110, BGIOSGA018114, BGIOSGA018115, BGIOSGA018119,
BGIOSGA018121, BGIOSGA018123, BGIOSGA018124, BGIOSGA018125, BGIOSGA018126, BGIOSGA018127, BGIOSGA018129, BGIOSGA018132, BGIOSGA018133, BGIOSGA018138, BGIOSGA018141, BGIOSGA018142, BGIOSGA018143, BGIOSGA018146, BGIOSGA018147, BGIOSGA018151, BGIOSGA018152, BGIOSGA018155, BGIOSGA018156, BGIOSGA018160, BGIOSGA018162, BGIOSGA018166, BGIOSGA018171, BGIOSGA018172, BGIOSGA018173,
BGIOSGA018174, BGIOSGA018175, BGIOSGA018176, BGIOSGA018177, BGIOSGA018178, BGIOSGA018180, BGIOSGA018182, BGIOSGA018183, BGIOSGA018190, BGIOSGA018193, BGIOSGA018194, BGIOSGA018197, BGIOSGA018201, BGIOSGA018202, BGIOSGA018203, BGIOSGA018204, BGIOSGA018208, BGIOSGA018213, BGIOSGA018214, BGIOSGA018216, BGIOSGA018217, BGIOSGA018218, BGIOSGA018219, BGIOSGA018220, BGIOSGA018222,
BGIOSGA018224, BGIOSGA018225, BGIOSGA018227, BGIOSGA018232, BGIOSGA018233, BGIOSGA018238, BGIOSGA018239, BGIOSGA018243, BGIOSGA018244, BGIOSGA018245, BGIOSGA018251, BGIOSGA018253, BGIOSGA018256, BGIOSGA018257, BGIOSGA018259, BGIOSGA018260, BGIOSGA018261, BGIOSGA018268, BGIOSGA018269, BGIOSGA018271, BGIOSGA018275, BGIOSGA018278, BGIOSGA018280, BGIOSGA018284, BGIOSGA018290,
BGIOSGA018292, BGIOSGA018293, BGIOSGA018294, BGIOSGA018296, BGIOSGA018298, BGIOSGA018301, BGIOSGA018303, BGIOSGA018306, BGIOSGA018311, BGIOSGA018314, BGIOSGA018318, BGIOSGA018321, BGIOSGA018323, BGIOSGA018327, BGIOSGA018329, BGIOSGA018330, BGIOSGA018331, BGIOSGA018332, BGIOSGA018337, BGIOSGA018338, BGIOSGA018344, BGIOSGA018351, BGIOSGA018357, BGIOSGA018362, BGIOSGA018364,
BGIOSGA018365, BGIOSGA018367, BGIOSGA018371, BGIOSGA018376, BGIOSGA018380, BGIOSGA018384, BGIOSGA018387, BGIOSGA018391, BGIOSGA018393, BGIOSGA018394, BGIOSGA018395, BGIOSGA018401, BGIOSGA018402, BGIOSGA018406, BGIOSGA018407, BGIOSGA018412, BGIOSGA018413, BGIOSGA018416, BGIOSGA018420, BGIOSGA018422, BGIOSGA018423, BGIOSGA018424, BGIOSGA018425, BGIOSGA018426, BGIOSGA018427,
BGIOSGA018432, BGIOSGA018433, BGIOSGA018435, BGIOSGA018443, BGIOSGA018451, BGIOSGA018453, BGIOSGA018454, BGIOSGA018455, BGIOSGA018461, BGIOSGA018464, BGIOSGA018471, BGIOSGA018482, BGIOSGA018486, BGIOSGA018487, BGIOSGA018488, BGIOSGA018490, BGIOSGA018492, BGIOSGA018495, BGIOSGA018500, BGIOSGA018505, BGIOSGA018506, BGIOSGA018524, BGIOSGA018529, BGIOSGA018536, BGIOSGA018537,
BGIOSGA018542, BGIOSGA018543, BGIOSGA018544, BGIOSGA018545, BGIOSGA018546, BGIOSGA018547, BGIOSGA018548, BGIOSGA018549, BGIOSGA018550, BGIOSGA018552, BGIOSGA018553, BGIOSGA018554, BGIOSGA018556, BGIOSGA018557, BGIOSGA018563, BGIOSGA018565, BGIOSGA018567, BGIOSGA018573, BGIOSGA018578, BGIOSGA018593, BGIOSGA018596, BGIOSGA018597, BGIOSGA018599, BGIOSGA018600, BGIOSGA018602,
BGIOSGA018605, BGIOSGA018607, BGIOSGA018608, BGIOSGA018610, BGIOSGA018613, BGIOSGA018614, BGIOSGA018624, BGIOSGA018625, BGIOSGA018626, BGIOSGA018627, BGIOSGA018631, BGIOSGA018634, BGIOSGA018635, BGIOSGA018636, BGIOSGA018640, BGIOSGA018644, BGIOSGA018649, BGIOSGA018653, BGIOSGA018654, BGIOSGA018660, BGIOSGA018662, BGIOSGA018663, BGIOSGA018665, BGIOSGA018666, BGIOSGA018669,
BGIOSGA018674, BGIOSGA018675, BGIOSGA018677, BGIOSGA018678, BGIOSGA018679, BGIOSGA018680, BGIOSGA018681, BGIOSGA018682, BGIOSGA018683, BGIOSGA018688, BGIOSGA018689, BGIOSGA018690, BGIOSGA018691, BGIOSGA018692, BGIOSGA018693, BGIOSGA018694, BGIOSGA018695, BGIOSGA018696, BGIOSGA018697, BGIOSGA018699, BGIOSGA018701, BGIOSGA018702, BGIOSGA018703, BGIOSGA018705, BGIOSGA018710,
BGIOSGA018711, BGIOSGA018712, BGIOSGA018715, BGIOSGA018719, BGIOSGA018722, BGIOSGA018726, BGIOSGA018728, BGIOSGA018733, BGIOSGA018736, BGIOSGA018738, BGIOSGA018740, BGIOSGA018744, BGIOSGA018746, BGIOSGA018747, BGIOSGA018748, BGIOSGA018749, BGIOSGA018754, BGIOSGA018756, BGIOSGA018757, BGIOSGA018760, BGIOSGA018762, BGIOSGA018766, BGIOSGA018768, BGIOSGA018770, BGIOSGA018771,
BGIOSGA018772, BGIOSGA018773, BGIOSGA018775, BGIOSGA018776, BGIOSGA018777, BGIOSGA018778, BGIOSGA018783, BGIOSGA018784, BGIOSGA018787, BGIOSGA018788, BGIOSGA018790, BGIOSGA018791, BGIOSGA018792, BGIOSGA018793, BGIOSGA018794, BGIOSGA018795, BGIOSGA018796, BGIOSGA018797, BGIOSGA018799, BGIOSGA018801, BGIOSGA018802, BGIOSGA018803, BGIOSGA018804, BGIOSGA018806, BGIOSGA018807,
BGIOSGA018808, BGIOSGA018810, BGIOSGA018811, BGIOSGA018813, BGIOSGA018815, BGIOSGA018817, BGIOSGA018819, BGIOSGA018820, BGIOSGA018821, BGIOSGA018822, BGIOSGA018823, BGIOSGA018824, BGIOSGA018825, BGIOSGA018827, BGIOSGA018830, BGIOSGA018835, BGIOSGA018836, BGIOSGA018839, BGIOSGA018840, BGIOSGA018845, BGIOSGA018846, BGIOSGA018847, BGIOSGA018848, BGIOSGA018850, BGIOSGA018858,
BGIOSGA018860, BGIOSGA018862, BGIOSGA018863, BGIOSGA018865, BGIOSGA018873, BGIOSGA018874, BGIOSGA018877, BGIOSGA018878, BGIOSGA018879, BGIOSGA018882, BGIOSGA018883, BGIOSGA018889, BGIOSGA018890, BGIOSGA018896, BGIOSGA018903, BGIOSGA018904, BGIOSGA018905, BGIOSGA018906, BGIOSGA018909, BGIOSGA018910, BGIOSGA018911, BGIOSGA018912, BGIOSGA018913, BGIOSGA018918, BGIOSGA018921,
BGIOSGA018922, BGIOSGA018923, BGIOSGA018925, BGIOSGA018926, BGIOSGA018927, BGIOSGA018928, BGIOSGA018930, BGIOSGA018931, BGIOSGA018932, BGIOSGA018934, BGIOSGA018940, BGIOSGA018947, BGIOSGA018948, BGIOSGA018949, BGIOSGA018952, BGIOSGA018953, BGIOSGA018954, BGIOSGA018955, BGIOSGA018957, BGIOSGA018961, BGIOSGA018962, BGIOSGA018966, BGIOSGA018970, BGIOSGA018972, BGIOSGA018973,
BGIOSGA018974, BGIOSGA018975, BGIOSGA018977, BGIOSGA018978, BGIOSGA018979, BGIOSGA018981, BGIOSGA018988, BGIOSGA018989, BGIOSGA018994, BGIOSGA018997, BGIOSGA018999, BGIOSGA019004, BGIOSGA019006, BGIOSGA019007, BGIOSGA019018, BGIOSGA019020, BGIOSGA019021, BGIOSGA019025, BGIOSGA019026, BGIOSGA019029, BGIOSGA019030, BGIOSGA019031, BGIOSGA019032, BGIOSGA019033, BGIOSGA019036,
BGIOSGA019037, BGIOSGA019039, BGIOSGA019040, BGIOSGA019041, BGIOSGA019044, BGIOSGA019046, BGIOSGA019047, BGIOSGA019048, BGIOSGA019049, BGIOSGA019051, BGIOSGA019052, BGIOSGA019053, BGIOSGA019054, BGIOSGA019056, BGIOSGA019058, BGIOSGA019059, BGIOSGA019062, BGIOSGA019063, BGIOSGA019064, BGIOSGA019065, BGIOSGA019068, BGIOSGA019069, BGIOSGA019071, BGIOSGA019073, BGIOSGA019076,
BGIOSGA019077, BGIOSGA019078, BGIOSGA019080, BGIOSGA019082, BGIOSGA019083, BGIOSGA019084, BGIOSGA019087, BGIOSGA019089, BGIOSGA019100, BGIOSGA019102, BGIOSGA019103, BGIOSGA019105, BGIOSGA019108, BGIOSGA019109, BGIOSGA019111, BGIOSGA019112, BGIOSGA019114, BGIOSGA019116, BGIOSGA019117, BGIOSGA019118, BGIOSGA019120, BGIOSGA019125, BGIOSGA019128, BGIOSGA019129, BGIOSGA019130,
BGIOSGA019131, BGIOSGA019133, BGIOSGA019137, BGIOSGA019138, BGIOSGA019141, BGIOSGA019142, BGIOSGA019145, BGIOSGA019148, BGIOSGA019149, BGIOSGA019152, BGIOSGA019154, BGIOSGA019156, BGIOSGA019157, BGIOSGA019160, BGIOSGA019161, BGIOSGA019162, BGIOSGA019163, BGIOSGA019165, BGIOSGA019168, BGIOSGA019171, BGIOSGA019172, BGIOSGA019174, BGIOSGA019175, BGIOSGA019177, BGIOSGA019179,
BGIOSGA019180, BGIOSGA019183, BGIOSGA019185, BGIOSGA019187, BGIOSGA019189, BGIOSGA019191, BGIOSGA019193, BGIOSGA019194, BGIOSGA019196, BGIOSGA019197, BGIOSGA019199, BGIOSGA019200, BGIOSGA019203, BGIOSGA019207, BGIOSGA019208, BGIOSGA019209, BGIOSGA019210, BGIOSGA019211, BGIOSGA019212, BGIOSGA019214, BGIOSGA019215, BGIOSGA019216, BGIOSGA019218, BGIOSGA019220, BGIOSGA019221,
BGIOSGA019222, BGIOSGA019223, BGIOSGA019224, BGIOSGA019228, BGIOSGA019229, BGIOSGA019230, BGIOSGA019233, BGIOSGA019239, BGIOSGA019244, BGIOSGA019246, BGIOSGA019247, BGIOSGA019248, BGIOSGA019250, BGIOSGA019252, BGIOSGA019253, BGIOSGA019254, BGIOSGA019256, BGIOSGA019257, BGIOSGA019258, BGIOSGA019259, BGIOSGA019260, BGIOSGA019261, BGIOSGA019263, BGIOSGA019265, BGIOSGA019269,
BGIOSGA019275, BGIOSGA019277, BGIOSGA019280, BGIOSGA019281, BGIOSGA019282, BGIOSGA019283, BGIOSGA019284, BGIOSGA019285, BGIOSGA019287, BGIOSGA019288, BGIOSGA019289, BGIOSGA019290, BGIOSGA019291, BGIOSGA019292, BGIOSGA019295, BGIOSGA019296, BGIOSGA019298, BGIOSGA019299, BGIOSGA019300, BGIOSGA019302, BGIOSGA019305, BGIOSGA019307, BGIOSGA019314, BGIOSGA019317, BGIOSGA019318,
BGIOSGA019322, BGIOSGA019323, BGIOSGA019324, BGIOSGA019327, BGIOSGA019328, BGIOSGA019329, BGIOSGA019330, BGIOSGA019332, BGIOSGA019333, BGIOSGA019334, BGIOSGA019335, BGIOSGA019339, BGIOSGA019340, BGIOSGA019341, BGIOSGA019342, BGIOSGA019348, BGIOSGA019350, BGIOSGA019351, BGIOSGA019352, BGIOSGA019353, BGIOSGA019355, BGIOSGA019358, BGIOSGA019359, BGIOSGA019360, BGIOSGA019361,
BGIOSGA019362, BGIOSGA019363, BGIOSGA019364, BGIOSGA019367, BGIOSGA019369, BGIOSGA019370, BGIOSGA019371, BGIOSGA019372, BGIOSGA019376, BGIOSGA019380, BGIOSGA019384, BGIOSGA019401, BGIOSGA019406, BGIOSGA019408, BGIOSGA019410, BGIOSGA019412, BGIOSGA019416, BGIOSGA019419, BGIOSGA019421, BGIOSGA019424, BGIOSGA019427, BGIOSGA019431, BGIOSGA019432, BGIOSGA019436, BGIOSGA019437,
BGIOSGA019441, BGIOSGA019444, BGIOSGA019448, BGIOSGA019451, BGIOSGA019455, BGIOSGA019456, BGIOSGA019459, BGIOSGA019460, BGIOSGA019463, BGIOSGA019471, BGIOSGA019472, BGIOSGA019473, BGIOSGA019487, BGIOSGA019493, BGIOSGA019494, BGIOSGA019495, BGIOSGA019498, BGIOSGA019499, BGIOSGA019504, BGIOSGA019505, BGIOSGA019514, BGIOSGA019515, BGIOSGA019517, BGIOSGA019519, BGIOSGA019521,
BGIOSGA019524, BGIOSGA019525, BGIOSGA019527, BGIOSGA019529, BGIOSGA019530, BGIOSGA019534, BGIOSGA019540, BGIOSGA019541, BGIOSGA019542, BGIOSGA019548, BGIOSGA019550, BGIOSGA019554, BGIOSGA019555, BGIOSGA019556, BGIOSGA019560, BGIOSGA019566, BGIOSGA019567, BGIOSGA019568, BGIOSGA019570, BGIOSGA019571, BGIOSGA019574, BGIOSGA019575, BGIOSGA019577, BGIOSGA019594, BGIOSGA019596,
BGIOSGA019597, BGIOSGA019600, BGIOSGA019602, BGIOSGA019604, BGIOSGA019605, BGIOSGA019613, BGIOSGA019614, BGIOSGA019617, BGIOSGA019619, BGIOSGA019622, BGIOSGA019623, BGIOSGA019624, BGIOSGA019625, BGIOSGA019628, BGIOSGA019629, BGIOSGA019630, BGIOSGA019633, BGIOSGA019638, BGIOSGA019639, BGIOSGA019640, BGIOSGA019642, BGIOSGA019643, BGIOSGA019645, BGIOSGA019647, BGIOSGA019648,
BGIOSGA019651, BGIOSGA019657, BGIOSGA019660, BGIOSGA019662, BGIOSGA019667, BGIOSGA019668, BGIOSGA019670, BGIOSGA019671, BGIOSGA019674, BGIOSGA019675, BGIOSGA019678, BGIOSGA019679, BGIOSGA019682, BGIOSGA019683, BGIOSGA019684, BGIOSGA019685, BGIOSGA019686, BGIOSGA019688, BGIOSGA019689, BGIOSGA019690, BGIOSGA019692, BGIOSGA019693, BGIOSGA019694, BGIOSGA019695, BGIOSGA019696,
BGIOSGA019699, BGIOSGA019700, BGIOSGA019701, BGIOSGA019702, BGIOSGA019707, BGIOSGA019708, BGIOSGA019710, BGIOSGA019713, BGIOSGA019714, BGIOSGA019715, BGIOSGA019724, BGIOSGA019725, BGIOSGA019728, BGIOSGA019729, BGIOSGA019730, BGIOSGA019732, BGIOSGA019735, BGIOSGA019738, BGIOSGA019744, BGIOSGA019745, BGIOSGA019750, BGIOSGA019752, BGIOSGA019754, BGIOSGA019758, BGIOSGA019759,
BGIOSGA019760, BGIOSGA019764, BGIOSGA019769, BGIOSGA019771, BGIOSGA019772, BGIOSGA019776, BGIOSGA019777, BGIOSGA019779, BGIOSGA019780, BGIOSGA019781, BGIOSGA019785, BGIOSGA019790, BGIOSGA019795, BGIOSGA019796, BGIOSGA019797, BGIOSGA019799, BGIOSGA019801, BGIOSGA019806, BGIOSGA019807, BGIOSGA019808, BGIOSGA019809, BGIOSGA019810, BGIOSGA019812, BGIOSGA019813, BGIOSGA019815,
BGIOSGA019818, BGIOSGA019823, BGIOSGA019824, BGIOSGA019825, BGIOSGA019826, BGIOSGA019839, BGIOSGA019840, BGIOSGA019841, BGIOSGA019844, BGIOSGA019849, BGIOSGA019852, BGIOSGA019853, BGIOSGA019855, BGIOSGA019856, BGIOSGA019859, BGIOSGA019863, BGIOSGA019866, BGIOSGA019867, BGIOSGA019868, BGIOSGA019869, BGIOSGA019870, BGIOSGA019871, BGIOSGA019872, BGIOSGA019873, BGIOSGA019877,
BGIOSGA019879, BGIOSGA019880, BGIOSGA019881, BGIOSGA019882, BGIOSGA019883, BGIOSGA019885, BGIOSGA019886, BGIOSGA019887, BGIOSGA019888, BGIOSGA019893, BGIOSGA019894, BGIOSGA019895, BGIOSGA019897, BGIOSGA019901, BGIOSGA019902, BGIOSGA019906, BGIOSGA019907, BGIOSGA019909, BGIOSGA019910, BGIOSGA019912, BGIOSGA019914, BGIOSGA019916, BGIOSGA019920, BGIOSGA019923, BGIOSGA019926,
BGIOSGA019929, BGIOSGA019930, BGIOSGA019932, BGIOSGA019933, BGIOSGA019941, BGIOSGA019943, BGIOSGA019947, BGIOSGA019949, BGIOSGA019950, BGIOSGA019953, BGIOSGA019954, BGIOSGA019955, BGIOSGA019956, BGIOSGA019957, BGIOSGA019959, BGIOSGA019963, BGIOSGA019964, BGIOSGA019965, BGIOSGA019966, BGIOSGA019969, BGIOSGA019974, BGIOSGA019975, BGIOSGA019977, BGIOSGA019978, BGIOSGA019979,
BGIOSGA019980, BGIOSGA019983, BGIOSGA019984, BGIOSGA019986, BGIOSGA019987, BGIOSGA019988, BGIOSGA019989, BGIOSGA019990, BGIOSGA019993, BGIOSGA019994, BGIOSGA019996, BGIOSGA019997, BGIOSGA019998, BGIOSGA020000, BGIOSGA020001, BGIOSGA020002, BGIOSGA020004, BGIOSGA020007, BGIOSGA020008, BGIOSGA020009, BGIOSGA020010, BGIOSGA020011, BGIOSGA020012, BGIOSGA020013, BGIOSGA020014,
BGIOSGA020015, BGIOSGA020018, BGIOSGA020019, BGIOSGA020020, BGIOSGA020024, BGIOSGA020026, BGIOSGA020027, BGIOSGA020029, BGIOSGA020030, BGIOSGA020032, BGIOSGA020033, BGIOSGA020035, BGIOSGA020037, BGIOSGA020039, BGIOSGA020042, BGIOSGA020048, BGIOSGA020049, BGIOSGA020050, BGIOSGA020051, BGIOSGA020052, BGIOSGA020053, BGIOSGA020055, BGIOSGA020056, BGIOSGA020059, BGIOSGA020061,
BGIOSGA020062, BGIOSGA020063, BGIOSGA020066, BGIOSGA020071, BGIOSGA020075, BGIOSGA020083, BGIOSGA020084, BGIOSGA020086, BGIOSGA020087, BGIOSGA020088, BGIOSGA020090, BGIOSGA020093, BGIOSGA020094, BGIOSGA020098, BGIOSGA020102, BGIOSGA020106, BGIOSGA020110, BGIOSGA020111, BGIOSGA020112, BGIOSGA020117, BGIOSGA020118, BGIOSGA020122, BGIOSGA020123, BGIOSGA020124, BGIOSGA020128,
BGIOSGA020129, BGIOSGA020133, BGIOSGA020134, BGIOSGA020137, BGIOSGA020138, BGIOSGA020141, BGIOSGA020147, BGIOSGA020148, BGIOSGA020149, BGIOSGA020150, BGIOSGA020152, BGIOSGA020156, BGIOSGA020157, BGIOSGA020161, BGIOSGA020162, BGIOSGA020163, BGIOSGA020169, BGIOSGA020171, BGIOSGA020173, BGIOSGA020174, BGIOSGA020179, BGIOSGA020180, BGIOSGA020187, BGIOSGA020189, BGIOSGA020190,
BGIOSGA020191, BGIOSGA020192, BGIOSGA020194, BGIOSGA020197, BGIOSGA020201, BGIOSGA020202, BGIOSGA020203, BGIOSGA020204, BGIOSGA020205, BGIOSGA020206, BGIOSGA020207, BGIOSGA020209, BGIOSGA020210, BGIOSGA020215, BGIOSGA020217, BGIOSGA020219, BGIOSGA020220, BGIOSGA020221, BGIOSGA020222, BGIOSGA020224, BGIOSGA020229, BGIOSGA020230, BGIOSGA020232, BGIOSGA020233, BGIOSGA020234,
BGIOSGA020235, BGIOSGA020237, BGIOSGA020239, BGIOSGA020240, BGIOSGA020241, BGIOSGA020245, BGIOSGA020249, BGIOSGA020251, BGIOSGA020252, BGIOSGA020253, BGIOSGA020254, BGIOSGA020257, BGIOSGA020259, BGIOSGA020260, BGIOSGA020262, BGIOSGA020263, BGIOSGA020274, BGIOSGA020275, BGIOSGA020276, BGIOSGA020278, BGIOSGA020279, BGIOSGA020280, BGIOSGA020284, BGIOSGA020285, BGIOSGA020286,
BGIOSGA020290, BGIOSGA020294, BGIOSGA020296, BGIOSGA020297, BGIOSGA020306, BGIOSGA020307, BGIOSGA020309, BGIOSGA020310, BGIOSGA020311, BGIOSGA020312, BGIOSGA020313, BGIOSGA020314, BGIOSGA020315, BGIOSGA020316, BGIOSGA020317, BGIOSGA020320, BGIOSGA020321, BGIOSGA020323, BGIOSGA020325, BGIOSGA020326, BGIOSGA020327, BGIOSGA020328, BGIOSGA020329, BGIOSGA020330, BGIOSGA020332,
BGIOSGA020334, BGIOSGA020335, BGIOSGA020336, BGIOSGA020338, BGIOSGA020339, BGIOSGA020340, BGIOSGA020342, BGIOSGA020344, BGIOSGA020346, BGIOSGA020347, BGIOSGA020348, BGIOSGA020349, BGIOSGA020350, BGIOSGA020354, BGIOSGA020355, BGIOSGA020357, BGIOSGA020358, BGIOSGA020359, BGIOSGA020360, BGIOSGA020363, BGIOSGA020367, BGIOSGA020368, BGIOSGA020370, BGIOSGA020371, BGIOSGA020373,
BGIOSGA020374, BGIOSGA020377, BGIOSGA020381, BGIOSGA020382, BGIOSGA020383, BGIOSGA020384, BGIOSGA020391, BGIOSGA020402, BGIOSGA020403, BGIOSGA020404, BGIOSGA020406, BGIOSGA020407, BGIOSGA020408, BGIOSGA020411, BGIOSGA020412, BGIOSGA020417, BGIOSGA020419, BGIOSGA020421, BGIOSGA020422, BGIOSGA020424, BGIOSGA020427, BGIOSGA020428, BGIOSGA020430, BGIOSGA020432, BGIOSGA020435,
BGIOSGA020437, BGIOSGA020438, BGIOSGA020448, BGIOSGA020449, BGIOSGA020451, BGIOSGA020453, BGIOSGA020458, BGIOSGA020462, BGIOSGA020468, BGIOSGA020469, BGIOSGA020471, BGIOSGA020472, BGIOSGA020473, BGIOSGA020476, BGIOSGA020477, BGIOSGA020479, BGIOSGA020480, BGIOSGA020481, BGIOSGA020482, BGIOSGA020483, BGIOSGA020485, BGIOSGA020487, BGIOSGA020491, BGIOSGA020496, BGIOSGA020498,
BGIOSGA020501, BGIOSGA020503, BGIOSGA020506, BGIOSGA020510, BGIOSGA020512, BGIOSGA020513, BGIOSGA020514, BGIOSGA020517, BGIOSGA020518, BGIOSGA020519, BGIOSGA020520, BGIOSGA020526, BGIOSGA020532, BGIOSGA020533, BGIOSGA020534, BGIOSGA020535, BGIOSGA020536, BGIOSGA020537, BGIOSGA020540, BGIOSGA020541, BGIOSGA020542, BGIOSGA020543, BGIOSGA020544, BGIOSGA020546, BGIOSGA020547,
BGIOSGA020548, BGIOSGA020549, BGIOSGA020551, BGIOSGA020553, BGIOSGA020554, BGIOSGA020555, BGIOSGA020557, BGIOSGA020558, BGIOSGA020559, BGIOSGA020560, BGIOSGA020566, BGIOSGA020567, BGIOSGA020571, BGIOSGA020573, BGIOSGA020575, BGIOSGA020576, BGIOSGA020580, BGIOSGA020581, BGIOSGA020583, BGIOSGA020587, BGIOSGA020589, BGIOSGA020592, BGIOSGA020593, BGIOSGA020594, BGIOSGA020596,
BGIOSGA020599, BGIOSGA020603, BGIOSGA020605, BGIOSGA020608, BGIOSGA020611, BGIOSGA020615, BGIOSGA020618, BGIOSGA020619, BGIOSGA020620, BGIOSGA020634, BGIOSGA020637, BGIOSGA020638, BGIOSGA020639, BGIOSGA020645, BGIOSGA020646, BGIOSGA020647, BGIOSGA020650, BGIOSGA020651, BGIOSGA020652, BGIOSGA020653, BGIOSGA020660, BGIOSGA020661, BGIOSGA020662, BGIOSGA020663, BGIOSGA020664,
BGIOSGA020670, BGIOSGA020672, BGIOSGA020673, BGIOSGA020675, BGIOSGA020677, BGIOSGA020678, BGIOSGA020679, BGIOSGA020680, BGIOSGA020681, BGIOSGA020683, BGIOSGA020684, BGIOSGA020688, BGIOSGA020696, BGIOSGA020701, BGIOSGA020703, BGIOSGA020705, BGIOSGA020706, BGIOSGA020707, BGIOSGA020708, BGIOSGA020709, BGIOSGA020717, BGIOSGA020719, BGIOSGA020720, BGIOSGA020724, BGIOSGA020725,
BGIOSGA020726, BGIOSGA020727, BGIOSGA020728, BGIOSGA020729, BGIOSGA020731, BGIOSGA020732, BGIOSGA020733, BGIOSGA020734, BGIOSGA020739, BGIOSGA020741, BGIOSGA020744, BGIOSGA020748, BGIOSGA020749, BGIOSGA020750, BGIOSGA020752, BGIOSGA020754, BGIOSGA020755, BGIOSGA020756, BGIOSGA020757, BGIOSGA020758, BGIOSGA020759, BGIOSGA020760, BGIOSGA020761, BGIOSGA020766, BGIOSGA020769,
BGIOSGA020770, BGIOSGA020771, BGIOSGA020772, BGIOSGA020773, BGIOSGA020774, BGIOSGA020776, BGIOSGA020780, BGIOSGA020784, BGIOSGA020786, BGIOSGA020788, BGIOSGA020792, BGIOSGA020795, BGIOSGA020798, BGIOSGA020799, BGIOSGA020801, BGIOSGA020807, BGIOSGA020809, BGIOSGA020811, BGIOSGA020814, BGIOSGA020815, BGIOSGA020817, BGIOSGA020819, BGIOSGA020820, BGIOSGA020822, BGIOSGA020823,
BGIOSGA020824, BGIOSGA020825, BGIOSGA020827, BGIOSGA020828, BGIOSGA020831, BGIOSGA020832, BGIOSGA020834, BGIOSGA020836, BGIOSGA020837, BGIOSGA020840, BGIOSGA020841, BGIOSGA020848, BGIOSGA020850, BGIOSGA020854, BGIOSGA020855, BGIOSGA020857, BGIOSGA020858, BGIOSGA020859, BGIOSGA020860, BGIOSGA020861, BGIOSGA020863, BGIOSGA020866, BGIOSGA020877, BGIOSGA020878, BGIOSGA020881,
BGIOSGA020882, BGIOSGA020883, BGIOSGA020884, BGIOSGA020885, BGIOSGA020890, BGIOSGA020891, BGIOSGA020893, BGIOSGA020894, BGIOSGA020895, BGIOSGA020896, BGIOSGA020897, BGIOSGA020900, BGIOSGA020901, BGIOSGA020902, BGIOSGA020903, BGIOSGA020904, BGIOSGA020912, BGIOSGA020913, BGIOSGA020920, BGIOSGA020924, BGIOSGA020925, BGIOSGA020926, BGIOSGA020927, BGIOSGA020931, BGIOSGA020934,
BGIOSGA020936, BGIOSGA020937, BGIOSGA020939, BGIOSGA020940, BGIOSGA020943, BGIOSGA020947, BGIOSGA020951, BGIOSGA020954, BGIOSGA020956, BGIOSGA020957, BGIOSGA020964, BGIOSGA020966, BGIOSGA020970, BGIOSGA020971, BGIOSGA020972, BGIOSGA020973, BGIOSGA020976, BGIOSGA020978, BGIOSGA020980, BGIOSGA020981, BGIOSGA020989, BGIOSGA020992, BGIOSGA020994, BGIOSGA021000, BGIOSGA021001,
BGIOSGA021002, BGIOSGA021005, BGIOSGA021007, BGIOSGA021009, BGIOSGA021011, BGIOSGA021017, BGIOSGA021018, BGIOSGA021023, BGIOSGA021025, BGIOSGA021026, BGIOSGA021030, BGIOSGA021031, BGIOSGA021032, BGIOSGA021033, BGIOSGA021034, BGIOSGA021038, BGIOSGA021039, BGIOSGA021040, BGIOSGA021041, BGIOSGA021044, BGIOSGA021045, BGIOSGA021046, BGIOSGA021052, BGIOSGA021054, BGIOSGA021058,
BGIOSGA021062, BGIOSGA021063, BGIOSGA021077, BGIOSGA021079, BGIOSGA021080, BGIOSGA021085, BGIOSGA021090, BGIOSGA021095, BGIOSGA021099, BGIOSGA021102, BGIOSGA021103, BGIOSGA021104, BGIOSGA021107, BGIOSGA021110, BGIOSGA021112, BGIOSGA021113, BGIOSGA021117, BGIOSGA021123, BGIOSGA021124, BGIOSGA021125, BGIOSGA021130, BGIOSGA021133, BGIOSGA021135, BGIOSGA021137, BGIOSGA021139,
BGIOSGA021140, BGIOSGA021151, BGIOSGA021157, BGIOSGA021159, BGIOSGA021160, BGIOSGA021163, BGIOSGA021164, BGIOSGA021166, BGIOSGA021167, BGIOSGA021169, BGIOSGA021170, BGIOSGA021174, BGIOSGA021175, BGIOSGA021177, BGIOSGA021178, BGIOSGA021180, BGIOSGA021182, BGIOSGA021194, BGIOSGA021196, BGIOSGA021197, BGIOSGA021199, BGIOSGA021203, BGIOSGA021208, BGIOSGA021213, BGIOSGA021216,
BGIOSGA021234, BGIOSGA021235, BGIOSGA021240, BGIOSGA021246, BGIOSGA021254, BGIOSGA021256, BGIOSGA021265, BGIOSGA021271, BGIOSGA021273, BGIOSGA021276, BGIOSGA021278, BGIOSGA021279, BGIOSGA021282, BGIOSGA021290, BGIOSGA021299, BGIOSGA021303, BGIOSGA021304, BGIOSGA021307, BGIOSGA021309, BGIOSGA021312, BGIOSGA021315, BGIOSGA021319, BGIOSGA021320, BGIOSGA021321, BGIOSGA021325,
BGIOSGA021327, BGIOSGA021328, BGIOSGA021329, BGIOSGA021330, BGIOSGA021332, BGIOSGA021334, BGIOSGA021335, BGIOSGA021337, BGIOSGA021341, BGIOSGA021342, BGIOSGA021343, BGIOSGA021344, BGIOSGA021346, BGIOSGA021347, BGIOSGA021360, BGIOSGA021365, BGIOSGA021368, BGIOSGA021370, BGIOSGA021375, BGIOSGA021378, BGIOSGA021382, BGIOSGA021383, BGIOSGA021388, BGIOSGA021390, BGIOSGA021393,
BGIOSGA021401, BGIOSGA021402, BGIOSGA021408, BGIOSGA021412, BGIOSGA021422, BGIOSGA021424, BGIOSGA021426, BGIOSGA021427, BGIOSGA021432, BGIOSGA021433, BGIOSGA021434, BGIOSGA021435, BGIOSGA021436, BGIOSGA021437, BGIOSGA021438, BGIOSGA021441, BGIOSGA021444, BGIOSGA021446, BGIOSGA021448, BGIOSGA021461, BGIOSGA021463, BGIOSGA021465, BGIOSGA021469, BGIOSGA021471, BGIOSGA021472,
BGIOSGA021476, BGIOSGA021478, BGIOSGA021479, BGIOSGA021481, BGIOSGA021485, BGIOSGA021486, BGIOSGA021489, BGIOSGA021492, BGIOSGA021493, BGIOSGA021495, BGIOSGA021496, BGIOSGA021498, BGIOSGA021501, BGIOSGA021504, BGIOSGA021505, BGIOSGA021510, BGIOSGA021511, BGIOSGA021512, BGIOSGA021514, BGIOSGA021516, BGIOSGA021521, BGIOSGA021523, BGIOSGA021524, BGIOSGA021525, BGIOSGA021527,
BGIOSGA021529, BGIOSGA021531, BGIOSGA021532, BGIOSGA021533, BGIOSGA021534, BGIOSGA021535, BGIOSGA021538, BGIOSGA021540, BGIOSGA021541, BGIOSGA021542, BGIOSGA021547, BGIOSGA021548, BGIOSGA021550, BGIOSGA021552, BGIOSGA021557, BGIOSGA021561, BGIOSGA021562, BGIOSGA021564, BGIOSGA021565, BGIOSGA021567, BGIOSGA021570, BGIOSGA021571, BGIOSGA021572, BGIOSGA021573, BGIOSGA021574,
BGIOSGA021575, BGIOSGA021576, BGIOSGA021577, BGIOSGA021578, BGIOSGA021582, BGIOSGA021583, BGIOSGA021584, BGIOSGA021586, BGIOSGA021587, BGIOSGA021588, BGIOSGA021590, BGIOSGA021594, BGIOSGA021600, BGIOSGA021601, BGIOSGA021603, BGIOSGA021604, BGIOSGA021605, BGIOSGA021613, BGIOSGA021614, BGIOSGA021617, BGIOSGA021618, BGIOSGA021619, BGIOSGA021620, BGIOSGA021622, BGIOSGA021623,
BGIOSGA021624, BGIOSGA021626, BGIOSGA021627, BGIOSGA021628, BGIOSGA021629, BGIOSGA021630, BGIOSGA021631, BGIOSGA021632, BGIOSGA021633, BGIOSGA021636, BGIOSGA021637, BGIOSGA021638, BGIOSGA021639, BGIOSGA021644, BGIOSGA021645, BGIOSGA021646, BGIOSGA021647, BGIOSGA021648, BGIOSGA021649, BGIOSGA021651, BGIOSGA021654, BGIOSGA021655, BGIOSGA021656, BGIOSGA021657, BGIOSGA021659,
BGIOSGA021660, BGIOSGA021661, BGIOSGA021662, BGIOSGA021663, BGIOSGA021664, BGIOSGA021665, BGIOSGA021676, BGIOSGA021677, BGIOSGA021680, BGIOSGA021682, BGIOSGA021684, BGIOSGA021685, BGIOSGA021690, BGIOSGA021691, BGIOSGA021692, BGIOSGA021694, BGIOSGA021697, BGIOSGA021699, BGIOSGA021700, BGIOSGA021704, BGIOSGA021708, BGIOSGA021711, BGIOSGA021712, BGIOSGA021715, BGIOSGA021717,
BGIOSGA021718, BGIOSGA021719, BGIOSGA021720, BGIOSGA021725, BGIOSGA021726, BGIOSGA021728, BGIOSGA021729, BGIOSGA021733, BGIOSGA021734, BGIOSGA021737, BGIOSGA021738, BGIOSGA021742, BGIOSGA021745, BGIOSGA021748, BGIOSGA021751, BGIOSGA021752, BGIOSGA021753, BGIOSGA021754, BGIOSGA021755, BGIOSGA021760, BGIOSGA021761, BGIOSGA021762, BGIOSGA021764, BGIOSGA021766, BGIOSGA021768,
BGIOSGA021770, BGIOSGA021771, BGIOSGA021772, BGIOSGA021773, BGIOSGA021774, BGIOSGA021777, BGIOSGA021779, BGIOSGA021782, BGIOSGA021783, BGIOSGA021784, BGIOSGA021785, BGIOSGA021787, BGIOSGA021792, BGIOSGA021794, BGIOSGA021798, BGIOSGA021800, BGIOSGA021801, BGIOSGA021802, BGIOSGA021803, BGIOSGA021806, BGIOSGA021807, BGIOSGA021810, BGIOSGA021812, BGIOSGA021815, BGIOSGA021818

Regulon: BGIOSGA011298 targets
